Pentose and glucuronate interconversions - Candida albicans
KEGG pathway cal00040
Organism: Candida albicans (Eukaryotes > Fungi > Ascomycetes > Pichiomycetes)
Derived from the reference map by orthology, which does not show that the pathway is active here.
Class: Metabolism > Carbohydrate metabolism

Reactions
  D-Glucuronate <=> L-Gulonate. L-Gulonate + NADP+ <=> D-Glucuronate + NADPH + H+ (R01481, EC 1.1.1.2). Catalysed by alcohol dehydrogenase (NADP+): CaO19.5517 (CAALFM_C602480WA).
  Xylitol <=> D-Xylulose. Xylitol + NAD+ <=> D-Xylulose + NADH + H+ (R01896, EC 1.1.1.9). Catalysed by D-xylulose reductase: XYL2 (CAALFM_CR10840CA).
  D-Xylulose <=> D-Xylulose 5-phosphate. ATP + D-Xylulose <=> ADP + D-Xylulose 5-phosphate (R01639, EC 2.7.1.17). Catalysed by xylulokinase: XKS1 (CAALFM_C405300WA).
  D-Glucose 1-phosphate => UDP-glucose. UTP + D-Glucose 1-phosphate <=> Diphosphate + UDP-glucose (R00289, EC 2.7.7.9). Catalysed by UTP--glucose-1-phosphate uridylyltransferase: UGP1 (CAALFM_CR04660CA).
  Xylitol <=> D-Xylose. Xylitol + NADP+ <=> D-Xylose + NADPH + H+ (R01431, EC 1.1.1.307, 1.1.1.431). Catalysed by D-xylose reductase: GRE3 (CAALFM_C502930CA).
  D-Xylose => Xylitol. Xylitol + NAD+ <=> D-Xylose + NADH + H+ (R09477, EC 1.1.1.307, 1.1.1.430). Catalysed by D-xylose reductase: GRE3.
  2-Dehydro-3-deoxy-D-gluconate <=> (4S)-4,6-Dihydroxy-2,5-dioxohexanoate. 2-Dehydro-3-deoxy-D-gluconate + NAD+ <=> (4S)-4,6-Dihydroxy-2,5-dioxohexanoate + NADH + H+ (R01542, EC 1.1.1.127). Catalysed by 2-dehydro-3-deoxy-D-gluconate 5-dehydrogenase: CaO19.5763 (CAALFM_C603880WA).
  D-Ribulose 5-phosphate <=> D-Xylulose 5-phosphate (R01529, EC 5.1.3.1). Catalysed by ribulose-phosphate 3-epimerase: CaO19.7108 (CAALFM_C700150WA).
  D-Ribulose <=> D-Ribulose 5-phosphate. ATP + D-Ribulose <=> ADP + D-Ribulose 5-phosphate (R01526, EC 2.7.1.47). Catalysed by D-ribulokinase: CaO19.2737 (CAALFM_C402620CA).
  D-Arabitol <=> D-Ribulose. D-Arabitol + NAD+ <=> D-Ribulose + NADH + H+ (R07134, EC 1.1.1.250). Catalysed by D-arabinitol 2-dehydrogenase: ARD (CAALFM_C600150WA).

Compounds on the reference map, across all species
Pyruvate; 2-Oxoglutarate; UDP-glucose; D-Glucose 1-phosphate; Glycerone phosphate; Glycerol; UDP-glucuronate; D-Xylose; D-Glucuronate; D-Ribulose 5-phosphate; 2-Dehydro-3-deoxy-D-gluconate; D-Arabinose; D-Xylulose 5-phosphate; L-Arabinose; Glycolaldehyde; D-Ribulose; D-Xylulose; L-Xylulose; D-Galacturonate; Xylitol; 2,5-Dioxopentanoate; Pectate; Ribitol; D-Lyxose; D-Xylonate; L-Ribulose; D-Mannonate; L-Arabitol; D-Tagaturonate; 3-Dehydro-L-gulonate; Pectin; CDP-ribitol; L-Gulonate; D-Altronate; D-Fructuronate; D-Ribitol 5-phosphate; L-Ribulose 5-phosphate; L-Lyxose; D-Arabitol; D-Xylonolactone; Digalacturonate; L-Glyceraldehyde; D-Xylono-1,4-lactone; beta-D-Glucuronoside; L-Xylulose 5-phosphate; 2-Dehydro-3-deoxy-D-xylonate; 5-Dehydro-4-deoxy-D-glucuronate; (4S)-4,6-Dihydroxy-2,5-dioxohexanoate; (4R,5S)-4,5,6-Trihydroxy-2,3-dioxohexanoate; D-Glucuronate 1-phosphate; L-Xylonate; L-Lyxonate; 4-(4-Deoxy-alpha-D-gluc-4-enuronosyl)-D-galacturonate; L-Xylulose 1-phosphate; 3-Dehydro-L-gulonate 6-phosphate; L-Galactonate; 2-Dehydro-3-deoxy-L-galactonate; D-Ribulose 1-phosphate; 4-Deoxy-L-threo-hex-4-enopyranuronate

Related pathways
  Glycolysis / Gluconeogenesis; Citrate cycle (TCA cycle); Pentose phosphate pathway; Galactose metabolism; Ascorbate and aldarate metabolism; Starch and sucrose metabolism; Amino sugar and nucleotide sugar metabolism; Glycerolipid metabolism; Inositol phosphate metabolism; Riboflavin metabolism

References
  Yew WS and Gerlt JA. Utilization of L-ascorbate by Escherichia coli K-12: assignments of functions to products of the yjf-sga and yia-sgb operons. J Bacteriol 184:302-6 (2002) doi:10.1128/JB.184.1.302-306.2002
  Yew WS et al. Evolution of enzymatic activities in the orotidine 5'-monophosphate decarboxylase suprafamily: enhancing the promiscuous D-arabino-hex-3-ulose 6-phosphate synthase reaction catalyzed by 3-keto-L-gulonate 6-phosphate decarboxylase. Biochemistry 44:1807-15 (2005) doi:10.1021/bi047815v
  Yasueda H et al. Bacillus subtilis yckG and yckF encode two key enzymes of the ribulose monophosphate pathway used by methylotrophs, and yckH is required for their expression. J Bacteriol 181:7154-60 (1999) doi:10.1128/JB.181.23.7154-7160.1999
  Ibanez E et al. Role of the yiaR and yiaS genes of Escherichia coli in metabolism of endogenously formed L-xylulose. J Bacteriol 182:4625-7 (2000) doi:10.1128/JB.182.16.4625-4627.2000
  Orita I et al. The archaeon Pyrococcus horikoshii possesses a bifunctional enzyme for formaldehyde fixation via the ribulose monophosphate pathway. J Bacteriol 187:3636-42 (2005) doi:10.1128/JB.187.11.3636-3642.2005
